A KEGG organism pathway
Organism: Monomorium pharaonis (pharaoh ant) (Eukaryotes > Animals > Insects > Hymenoptera)
Genes are placed on KEGG's reference pathway by orthology. The organism may not use every step.

Interactions and regulation (reference wiring, genes placed by orthology)
* Key: -> activation, -| inhibition, => induced expression, =| repressed expression, --- binding, -+- dissociation, ..> indirect effect, -/- lost interaction, ... state change.
* Ecr => Dronc; Eip74EF; br; Eip93F
* Eip93F => Dark; Dronc; 105832229 [CASP7]/105836709 [CASP7]/105837700 [CASP7]
* br => Dronc; 105832229 [CASP7]/105836709 [CASP7]/105837700 [CASP7]
* Eip74EF => 105832229 [CASP7]/105836709 [CASP7]/105837700 [CASP7]
* Dark -> Dronc
* Dronc -> 105832229 [CASP7]/105836709 [CASP7]/105837700 [CASP7]
* 105832229 [CASP7]/105836709 [CASP7]/105837700 [CASP7] -| bic; 105832628 [LMNB]; eIF5; Parp1
* Dredd -> 105832229 [CASP7]/105836709 [CASP7]/105837700 [CASP7]
* Egfr -> Ras85D
* Ras85D -> Raf
* Raf -> rl
* Traf4 -> Ask1
* Ask1 -> bsk (indirect effect)
* bsk -> Jra; kay (phosphorylation)
* kay => 105837938 [DUSP10]/118648632 [DUSP10]
* 105837938 [DUSP10]/118648632 [DUSP10] -| bsk
* Jra => 105837938 [DUSP10]/118648632 [DUSP10]
* egr -> wgn
* 105838917 [MAP3K7] -> 105833681 [MAP2K7] (phosphorylation)
* 105833681 [MAP2K7] -> bsk (phosphorylation)

Genes
* Ecr (105840026): ecdysone receptor isoform X1 [K14034]
* Dronc (105828228): caspase-1 [K20009; EC 3.4.22.-]
* Eip74EF (105837767): ecdysone-induced protein 74EF isoform X1 [K09428]
* br (105832392): broad-complex core protein isoform X1 [K02174]
* Eip93F (105832848): mushroom body large-type Kenyon cell-specific protein 1 isoform X3 [K20015]
* 105832229: caspase-1 isoform X1 [K04397; EC 3.4.22.60]
* 105836709: caspase-1 [K04397; EC 3.4.22.60]
* 105837700: caspase-1 isoform X1 [K04397; EC 3.4.22.60]
* Dark (105830371): apoptotic protease-activating factor 1 isoform X2 [K02084]
* Drp1 (105828123): dynamin-1-like protein isoform X1 [K17065; EC 3.6.5.5]
* Marf (105834556): transmembrane GTPase Marf isoform X1 [K06030; EC 3.6.5.-]
* CytC (105828868): cytochrome c [K08738]
* 105831252: translocator protein isoform X1 [K05770]
* Tspo (105836983): translocator protein [K05770]
* AIF (105835456): apoptosis-inducing factor 1, mitochondrial isoform X2 [K04727; EC 1.-.-.-]
* Miro (105832260): mitochondrial Rho GTPase isoform X1 [K07870; EC 3.6.5.-]
* Bruce (105838886): baculoviral IAP repeat-containing protein 6 isoform X1 [K10586; EC 2.3.2.23]
* crc (105837964): activating transcription factor of chaperone isoform X1 [K04374]
* HtrA2 (105830742): serine protease HTRA2, mitochondrial isoform X1 [K08669; EC 3.4.21.108]
* Dredd (105828235): caspase-8 isoform X1 [K04398; EC 3.4.22.61]
* bic (105828187): transcription factor BTF3 homolog 4 [K01527]
* eIF5 (105835006): eukaryotic translation initiation factor 5 [K03262]
* 105832628: lamin Dm0 isoform X1 [K07611]
* Parp1 (105837880): poly [ADP-ribose] polymerase [K24070; EC 2.4.2.30]
* Egfr (105828088): epidermal growth factor receptor [K04361; EC 2.7.10.1]
* Ras85D (105828993): GTPase HRas [K07827]
* Raf (105840022): raf homolog serine/threonine-protein kinase Raf [K04365; EC 2.7.11.1]
* rl (105840576): mitogen-activated protein kinase 1 [K04371; EC 2.7.11.24]
* hpo (105835290): serine/threonine-protein kinase 3 isoform X1 [K04412]
* 105840942: scaffold protein salvador [K16686]
* wts (105835667): serine/threonine-protein kinase Warts [K08791; EC 2.7.11.1]
* Traf4 (105837024): TNF receptor-associated factor 4 isoform X1 [K09848]
* Ask1 (105839067): mitogen-activated protein kinase kinase kinase 15 isoform X1 [K04426; EC 2.7.11.25]
* egr (105837019): uncharacterized protein LOC105837019 [K16678]
* wgn (105833376): tumor necrosis factor receptor superfamily member wengen [K16679]
* 105838917: mitogen-activated protein kinase kinase kinase 7 [K04427; EC 2.7.11.25]
* Tab2 (105828457): TGF-beta-activated kinase 1 and MAP3K7-binding protein 3 isoform X2 [K04404]
* 105833681: dual specificity mitogen-activated protein kinase kinase hemipterous isoform X1 [K04431; EC 2.7.12.2]
* bsk (105837888): stress-activated protein kinase JNK isoform X2 [K04440; EC 2.7.11.24]
* Jra (105830524): transcription factor AP-1 [K04448]
* kay (105836643): transcription factor kayak isoform X1 [K09031]
* 105837938: uncharacterized protein LOC105837938 isoform X1 [K20216; EC 3.1.3.16, 3.1.3.48]
* 118648632: dual specificity protein phosphatase 10-like [K20216; EC 3.1.3.16, 3.1.3.48]
* 105835591: serine-protein kinase ATM isoform X1 [K04728; EC 2.7.11.1]
* 118645527: serine-protein kinase ATM-like isoform X1 [K04728; EC 2.7.11.1]
* 105838251: serine/threonine-protein kinase ATR isoform X1 [K06640; EC 2.7.11.1]

This pathway is Apoptosis - fly - Monomorium pharaonis (pharaoh ant).
KEGG pathway mpha04214
Class: Cellular Processes > Cell growth and death
